UDP-alpha-D-glucuronate biosynthesis in Methanobrevibacter curvatus

Class: Nucleotide-sugar biosynthesis. Proteins placed by automatic annotation (unreviewed entries).

Sub-pathway: UDP-alpha-D-glucuronate from UDP-alpha-D-glucose
Step 1 of 1: UDP-glucose 6-dehydrogenase (EC 1.1.1.22). Genes: ywqF (MBCUR_14180, A0A166A1T5)
  UDP-alpha-D-glucose + 2 NAD(+) + H2O = UDP-alpha-D-glucuronate + 2 NADH + 3 H(+) [RHEA:23596]
